EMBL GEMs Micromonospora pattaloongensis DSM 45245: ATP-driven transport
Organism: Micromonospora pattaloongensis DSM 45245
3 reactions and 11 genes.
The model file names no subsystems; reactions are grouped by the subsystem or pathway that their identifiers have in BiGG, VMH, KEGG or MetaCyc, so a group may be only a fragment of its pathway.

1. L-arginine transport via ABC system, EC 3.6.3.21
   ATP [cytosol] + H2O [cytosol] + L-Arginine [extracellular space] → ADP [cytosol] + L-Arginine [cytosol] + H+ [cytosol] + Phosphate [cytosol]
   Genes: WP_091557662.1 and WP_091560526.1 and WP_091560905.1

2. Raffinose transport via ABC system (import)
   ATP [cytosol] + H2O [cytosol] + Raffinose [extracellular space] → ADP [cytosol] + H+ [cytosol] + Phosphate [cytosol] + Raffinose [cytosol]
   Genes: WP_091550658.1 and WP_091550661.1 and WP_091558682.1

3. L-threonine transport via ABC system
   ATP [cytosol] + H2O [cytosol] + L-Threonine [extracellular space] → ADP [cytosol] + H+ [cytosol] + Phosphate [cytosol] + L-Threonine [cytosol]
   Genes: WP_091555513.1 and WP_091555517.1 and WP_091557643.1 and WP_091557647.1 and WP_091558481.1